Organism: Camelina sativa
Source: PlantRegMap
Method: promoter motif matches that lie in conserved elements or pass the FunTFBS conservation filter

Targets with a functional binding site (FunTFBS) (1286):
Csa01g002790, Csa15g021690, Csa20g032930, Csa17g013920, Csa15g071050, Csa07g034190, Csa01g035350, Csa08g060570, Csa13g001280, Csa01g013790, Csa16g051000, Csa16g041550, Csa04g063440, Csa14g030850, Csa05g023150, Csa00506s010, Csa14g049260, Csa12g025000, Csa05g002530, Csa19g036400, Csa02g067670, Csa11g041240, Csa03g012210, Csa05g011890, Csa14g032180,
Csa02g073330, Csa06g006800, Csa10g014490, Csa16g030410, Csa04g066520, Csa03g005620, Csa11g071530, Csa06g037730, Csa11g102800, Csa01g007220, Csa08g063520, Csa09g080610, Csa19g011020, Csa06g051920, Csa04g019900, Csa08g042840, Csa06g023030, Csa02g024560, SVL1, Csa02g008030, Csa17g043090, Csa18g021940, Csa11g062870, Csa08g055090, Csa15g050300,
Csa13g041540, Csa09g071880, Csa17g007540, Csa18g039380, Csa14g064410, Csa04g056130, Csa09g096300, Csa02g049630, Csa18g034730, Csa15g006480, Csa08g022850, Csa13g021840, Csa00641s030, Csa14g007870, Csa05g030580, Csa14g015030, Csa17g080590, Csa12g029400, Csa07g065160, Csa18g040650, Csa10g002100, Csa19g036810, Csa03g019950, Csa10g003910, Csa01g019680,
Csa12g011470, Csa08g056400, Csa20g026470, Csa06g053910, Csa15g026910, Csa05g016240, Csa17g028800, Csa13g009970, Csa09g070140, Csa03g017380, Csa14g010290, Csa16g004280, Csa10g049130, Csa18g031170, Csa11g005060, Csa17g043600, Csa15g034670, Csa07g050210, Csa18g037000, Csa01g023270, Csa19g029200, Csa08g059090, Csa13g011270, Csa14g005190, Csa19g040950,
Csa02g072070, Csa15g002300, Csa11g070230, Csa01g012510, Csa02g075770, Csa01g031150, Csa08g049010, Csa10g042720, Csa14g005020, Csa16g018280, Csa15g001480, Csa08g001080, Csa02g024880, Csa04g065060, Csa13g017650, Csa12g009610, Csa07g001700, Csa01g025130, Csa16g050730, Csa09g090400, Csa13g016230, Csa18g023450, Csa09g064410, Csa07g061210, Csa11g064850,
Csa10g011680, Csa13g024990, Csa15g031660, Csa13g009240, Csa10g026710, Csa16g042310, Csa01g022200, Csa09g086770, Csa16g001590, Csa11g032620, Csa11g103700, Csa07g010060, Csa11g002680, Csa02g037230, Csa10g014480, Csa15g055690, Csa20g006650, Csa12g042310, Csa03g034120, Csa17g001680, Csa05g092430, Csa14g055450, Csa16g015320, Csa05g014170, Csa17g012650,
Csa03g053790, Csa18g003380, Csa14g043180, Csa19g016890, Csa15g003750, Csa09g041140, Csa02g062810, Csa20g008600, Csa01g030660, Csa16g014310, Csa10g008880, Csa16g042560, Csa18g030160, Csa15g013970, Csa16g050720, Csa18g036970, Csa18g022560, Csa01g007960, Csa12g049590, Csa20g027180, Csa06g020320, Csa09g077150, Csa15g027730, Csa19g040720, Csa10g033050,
Csa04g028640, Csa03g014590, Csa10g004380, Csa06g030220, Csa14g018910, Csa11g030680, Csa14g038200, Csa01g022770, Csa03g060000, Csa02g033670, Csa15g010770, Csa16g050710, Csa13g002720, Csa16g044780, Csa12g030140, Csa03g015020, Csa19g005850, Csa07g049800, Csa06g024140, Csa07g035760, Csa16g050750, Csa02g059970, Csa17g025970, Csa17g080580, Csa13g015620,
Csa16g007720, Csa10g017210, Csa11g094810, Csa08g011600, Csa05g079490, Csa12g012990, Csa04g028630, Csa06g051240, Csa03g052960, Csa14g064660, Csa16g042490, Csa19g005130, Csa08g006970, Csa03g025850, Csa11g093110, Csa18g003900, Csa12g051210, Csa11g091060, Csa01g002780, Csa02g075510, Csa02g074150, Csa05g049720, Csa19g016270, Csa16g008400, Csa08g017860,
Csa08g053800, Csa05g013000, Csa17g026360, Csa08g042830, Csa07g011240, Csa13g007360, Csa02g074800, Csa13g030770, Csa05g011900, Csa19g036420, Csa06g002420, Csa13g011880, Csa14g003070, Csa11g009660, Csa13g015670, Csa06g029090, Csa14g024390, Csa20g081760, Csa04g061050, Csa09g084110, Csa04g050330, Csa17g019230, Csa10g026720, Csa18g034070, Csa12g011360,
Csa12g030030, Csa05g003200, Csa07g047680, Csa05g003740, Csa07g037550, Csa14g020550, Csa18g031310, Csa03g020170, Csa05g016540, Csa08g034500, Csa14g039280, Csa16g005700, Csa10g013410, Csa07g050220, Csa07g012640, Csa12g004520, Csa01g020850, Csa03g032390, Csa05g001620, Csa11g097200, Csa04g050870, Csa11g016220, Csa12g030320, Csa06g002230, Csa10g001730,
Csa07g060660, Csa12g030500, Csa03g034970, Csa04g002320, Csa02g062820, Csa03g037170, Csa18g012660, Csa14g018120, Csa13g030370, Csa08g054140, Csa05g038170, Csa05g024290, Csa09g022880, Csa09g064220, Csa15g016630, Csa01g022080, Csa16g040830, Csa13g009020, Csa18g020370, Csa10g022610, Csa04g066550, Csa04g002390, Csa12g008720, Csa06g051910, Csa12g083780,
Csa09g092080, Csa15g008650, Csa16g050790, Csa13g030450, Csa11g015030, Csa18g040240, Csa13g002750, Csa06g049120, Csa03g014280, Csa04g013850, Csa19g018530, Csa17g014730, Csa11g066380, Csa18g037960, Csa06g029360, Csa17g005570, Csa16g051940, Csa04g049680, Csa16g047350, Csa20g033090, Csa02g049370, Csa09g086560, Csa04g011000, Csa20g034710, Csa12g016290,
Csa02g037450, Csa17g043630, Csa04g066560, Csa13g003210, Csa17g017280, Csa17g030670, Csa11g018390, Csa08g011070, Csa12g069360, Csa11g037000, Csa03g052950, Csa14g005500, Csa03g037180, Csa08g039030, Csa20g023240, Csa06g051380, Csa07g057070, Csa20g042720, Csa06g030440, Csa13g004020, Csa20g008190, Csa10g008790, Csa14g011210, Csa20g016820, Csa18g038270,
Csa07g013540, Csa06g015280, Csa02g075480, Csa09g052300, Csa11g016270, Csa05g030100, Csa11g081190, Csa08g049210, Csa14g017100, Csa03g046770, Csa08g062700, Csa11g006980, Csa10g040310, Csa13g018200, Csa08g001430, Csa16g041360, Csa03g025370, Csa12g016120, Csa07g001020, Csa09g070050, Csa17g012260, Csa11g102310, Csa09g072430, Csa13g013980, Csa20g006920,
Csa14g017950, Csa10g002930, Csa06g043580, Csa19g011280, Csa08g024090, Csa06g028000, Csa14g014670, Csa09g087350, Csa03g009900, Csa17g001720, Csa14g038770, Csa12g057050, Csa16g051930, Csa06g043000, Csa03g023950, Csa15g050290, Csa18g039960, Csa07g052290, Csa09g095230, Csa17g047240, Csa06g040000, Csa09g078860, Csa17g051740, Csa04g049750, Csa15g005600,
Csa07g011700, Csa01g025660, Csa02g074160, Csa13g007680, Csa09g011660, Csa12g042100, Csa06g037520, Csa03g019710, Csa18g023440, Csa14g043850, Csa04g013840, Csa07g011820, Csa20g009350, Csa06g002780, Csa11g070530, Csa09g050040, Csa17g025310, Csa15g026450, Csa11g020510, Csa01g004870, Csa11g076990, Csa19g014610, Csa14g030860, Csa04g049670, Csa08g006880,
Csa07g060150, Csa09g080860, Csa13g008110, Csa07g012530, Csa19g012200, Csa04g002340, Csa19g037980, Csa09g091940, Csa07g013490, Csa05g006500, Csa18g020350, Csa02g057990, Csa16g016720, Csa14g042850, Csa15g015200, Csa01g010560, Csa10g024880, Csa18g037010, Csa14g010850, Csa07g056890, Csa09g095240, Csa11g041250, Csa13g009600, Csa20g058650, Csa11g083410,
Csa01g035880, Csa08g008450, Csa16g012060, Csa16g052010, Csa03g060600, Csa19g011870, Csa19g021700, Csa06g001210, Csa05g014850, Csa16g045630, Csa14g027200, Csa09g034630, Csa16g001700, Csa12g038630, Csa14g023760, Csa17g003920, Csa01g012520, Csa14g008130, Csa06g022280, Csa09g086510, Csa18g040130, Csa09g091720, Csa14g014000, Csa20g058840, Csa14g002900,
Csa12g013630, Csa06g043060, Csa12g004640, Csa11g028230, Csa09g040880, Csa09g097010, Csa09g078020, Csa17g041980, Csa13g016220, Csa14g038900, Csa03g046990, Csa08g049810, Csa15g012590, Csa15g071930, Csa17g034850, Csa16g002470, Csa09g052180, Csa09g058970, Csa07g007860, Csa20g072070, Csa04g034430, Csa03g005950, Csa11g018980, Csa08g055100, Csa11g091900,
Csa02g072500, Csa17g072750, Csa04g063450, Csa12g011460, Csa12g033930, Csa20g023980, Csa08g002960, Csa05g032100, Csa03g015380, Csa14g007850, Csa11g008930, Csa06g053920, Csa04g049430, Csa15g002820, Csa10g016400, Csa05g023690, Csa07g046330, Csa05g093310, Csa20g048830, Csa08g014870, Csa13g041440, Csa05g095740, Csa07g046700, Csa04g029860, Csa04g062890,
Csa05g034380, Csa11g071430, Csa08g035190, Csa08g003150, Csa10g028440, Csa19g009870, Csa19g013230, Csa20g001780, Csa10g016370, Csa09g003210, Csa10g007860, Csa04g040720, Csa01g025310, Csa02g037210, Csa01g021730, Csa08g059290, Csa15g052690, Csa11g104050, Csa08g004970, Csa08g059050, Csa04g030920, Csa16g045080, Csa14g025410, Csa19g031290, Csa17g094050,
Csa20g071400, Csa04g042420, Csa01g031830, Csa19g026250, Csa07g008780, Csa10g018790, Csa18g030640, Csa20g006640, Csa06g040950, Csa11g020700, Csa19g043600, Csa05g090330, Csa02g058410, Csa20g028410, Csa07g003490, Csa10g038580, Csa16g043840, Csa20g005350, Csa04g002950, Csa04g052500, Csa11g005410, Csa03g033690, Csa04g059360, Csa11g100420, Csa18g031560,
Csa01g030480, Csa16g002210, Csa19g013110, Csa16g044770, Csa14g065030, Csa19g007540, Csa12g046790, Csa13g041480, Csa08g022690, Csa07g057490, Csa03g017790, Csa09g070510, Csa05g018930, Csa01g028250, Csa15g043100, Csa03g026100, Csa13g011200, Csa12g013670, Csa15g016620, Csa01g010470, Csa08g009410, Csa07g065860, Csa13g002760, Csa09g078520, Csa07g062630,
Csa03g061330, Csa12g042460, Csa02g057890, Csa13g011210, Csa12g003770, Csa06g039700, Csa07g056530, Csa02g008000, Csa07g048440, Csa10g003510, Csa17g034650, Csa11g006990, Csa02g020380, Csa18g022860, Csa03g053020, Csa18g028820, Csa01g001360, Csa08g054170, Csa14g032720, Csa14g032440, Csa11g094680, Csa13g048970, Csa03g019930, Csa13g018550, Csa15g056810,
Csa20g011510, Csa15g034730, Csa17g028470, Csa08g058130, Csa05g002430, Csa20g009620, Csa19g031360, Csa12g077560, Csa04g041870, Csa12g016580, Csa03g053800, Csa09g075190, Csa04g063330, Csa17g010290, Csa03g010230, Csa20g018450, Csa20g003290, Csa09g002900, Csa02g055830, Csa06g050530, Csa14g008230, Csa11g028070, Csa02g001120, Csa19g001100, Csa19g036740,
Csa05g038280, Csa04g028540, Csa15g060810, Csa11g092090, Csa08g061780, Csa09g048740, Csa14g025370, Csa20g081150, Csa12g003890, Csa05g034500, Csa08g049800, Csa07g058160, Csa11g030690, Csa14g020400, Csa07g012550, Csa14g037660, Csa13g010180, Csa07g053100, Csa10g047400, Csa19g013130, Csa17g011670, Csa09g071870, Csa19g058480, Csa04g066130, Csa03g004350,
Csa14g006160, Csa04g054510, Csa11g064880, Csa09g070680, Csa08g058010, Csa09g087340, Csa14g025380, Csa11g087640, Csa18g031570, Csa15g027740, Csa07g062640, Csa05g095250, Csa04g041020, Csa18g012540, Csa14g055800, Csa01g020360, Csa03g034070, Csa08g050380, Csa20g036500, Csa12g026210, Csa03g034720, Csa04g016720, Csa14g013670, Csa06g020530, Csa20g033030,
Csa10g007270, Csa11g103740, Csa16g008830, Csa17g015270, Csa19g028270, Csa02g044710, Csa05g095750, Csa09g092620, Csa14g008730, Csa17g093080, Csa20g060900, RPN1A, Csa11g053850, Csa17g071540, Csa14g025760, Csa12g025460, Csa11g083620, Csa16g001820, Csa07g011690, Csa17g051580, Csa11g089450, Csa02g068370, Csa11g102390, Csa20g067100, Csa04g018600,
Csa05g002970, Csa10g008630, Csa09g067830, Csa06g028400, Csa14g065020, Csa13g007950, Csa20g008330, Csa20g021870, Csa16g035260, Csa14g067760, Csa06g016730, Csa05g083390, Csa00595s030, Csa09g083900, Csa09g052910, Csa17g069250, Csa04g035440, Csa15g076550, Csa03g016490, Csa14g036780, Csa06g052460, Csa15g071780, Csa14g026860, Csa17g097060, Csa00555s250,
Csa06g051820, Csa16g018930, Csa04g040740, Csa12g002980, Csa15g076840, Csa20g033040, Csa02g044560, Csa10g020310, Csa05g013550, Csa19g027830, Csa20g036470, Csa16g039980, Csa07g040910, Csa09g052640, Csa01g008320, Csa20g017410, Csa06g054510, Csa13g002730, Csa04g029830, Csa08g052890, Csa13g025150, Csa19g015870, Csa14g066070, Csa18g031630, Csa02g002260,
Csa02g073040, Csa15g031480, Csa15g024870, Csa03g040480, Csa19g058330, Csa07g017940, Csa15g009290, Csa11g071030, Csa03g031020, Csa15g010100, Csa08g044050, Csa04g063340, Csa01g008820, Csa12g026450, Csa08g061790, Csa07g047810, Csa19g054290, Csa11g084540, Csa08g061100, Csa19g005220, Csa10g004010, Csa11g074710, Csa03g027560, Csa06g052680, Csa12g079870,
Csa03g014640, Csa17g024480, Csa14g036570, Csa14g063200, Csa13g007660, Csa10g025020, Csa06g023700, Csa04g038080, Csa10g017810, Csa09g040950, Csa19g011210, Csa08g053090, Csa08g058810, Csa17g067000, Csa13g019030, Csa06g033220, Csa11g030590, Csa06g026710, Csa02g043150, Csa03g055100, Csa16g043250, Csa17g018750, Csa13g009280, Csa04g030700, Csa16g041670,
Csa20g006950, Csa17g010280, Csa09g042620, Csa06g052040, Csa05g092750, Csa04g035640, Csa12g051950, Csa13g052980, Csa16g038210, Csa06g049640, Csa13g053550, Csa14g023730, Csa12g069770, Csa19g036510, Csa14g015280, Csa11g023700, Csa07g060390, Csa03g061060, Csa02g007560, Csa14g016390, Csa04g041210, Csa14g038670, Csa06g031330, Csa17g005330, Csa11g103370,
CDKD1;3, Csa06g051080, Csa07g049880, Csa07g053590, Csa18g021320, Csa01g038430, Csa17g094260, Csa16g036580, Csa10g009430, Csa02g066960, Csa17g025980, Csa07g065870, Csa19g011290, Csa11g004770, Csa14g038650, Csa11g015710, Csa04g033980, Csa02g011170, PMAT2, Csa06g048300, Csa09g003150, Csa04g057800, Csa05g030110, Csa07g015350, Csa11g101160,
Csa03g010050, Csa02g064090, Csa05g002130, Csa00666s050, Csa19g026230, Csa16g057270, Csa12g003120, Csa10g011510, Csa17g019530, Csa08g001070, Csa04g065270, Csa16g008590, Csa11g104640, Csa13g002690, Csa10g007260, Csa20g002880, Csa05g018120, Csa12g026090, Csa17g013360, Csa20g012690, Csa03g017850, Csa20g008590, Csa04g011960, Csa13g001240, Csa04g037750,
Csa07g011970, Csa01g032630, Csa20g005110, Csa03g013260, Csa19g016880, Csa00609s010, Csa02g062580, Csa11g018790, Csa14g017090, Csa10g049510, Csa07g034450, Csa16g055670, Csa17g016330, Csa00535s070, Csa19g057810, Csa02g075870, Csa13g002700, Csa04g002260, Csa17g014170, Csa04g038780, Csa11g104720, Csa12g045500, Csa03g048600, Csa11g011220, Csa01g010460,
Csa07g008440, Csa11g103770, Csa12g046780, Csa01g024380, Csa13g012150, Csa01g011800, Csa20g076140, Csa06g041160, Csa03g061830, Csa06g019600, Csa11g004200, Csa06g007370, Csa14g026780, Csa17g042180, Csa06g027250, Csa04g009400, Csa19g005350, Csa01g012160, Csa08g059100, Csa03g024780, Csa12g053840, Csa13g002740, Csa11g091160, Csa08g015140, Csa15g063200,
Csa08g058800, Csa12g066040, Csa05g018920, Csa07g047420, Csa06g053250, Csa12g045540, Csa20g048800, Csa02g069890, Csa04g002300, Csa14g069100, Csa19g015810, Csa12g003760, Csa14g059100, Csa13g050480, Csa06g022220, Csa12g017460, Csa11g067990, Csa08g044540, Csa05g011410, Csa07g058420, Csa01g005380, Csa17g024840, Csa01g016550, Csa07g026240, Csa06g026680,
Csa20g073310, Csa08g014720, Csa05g001760, Csa11g091910, Csa19g015170, Csa05g064870, Csa03g059170, Csa06g038600, Csa08g011080, Csa20g001120, Csa08g049390, Csa17g076470, Csa09g009020, Csa04g046190, Csa12g049690, Csa08g061710, Csa17g076480, Csa06g052670, Csa11g008640, Csa16g036160, Csa17g019520, Csa01g016420, Csa06g048350, Csa08g004890, Csa18g008310,
Csa13g025050, Csa05g001770, Csa10g017580, Csa01g044180, Csa05g057050, Csa20g071410, Csa06g037530, Csa15g044400, Csa03g005940, Csa06g005180, Csa11g104840, Csa07g001030, Csa17g094090, Csa02g074810, Csa16g046550, Csa01g028050, Csa12g008710, Csa07g060110, Csa02g007990, Csa13g011520, Csa12g010150, Csa07g008870, Csa03g013120, Csa06g026500, Csa19g028290,
Csa05g015130, Csa18g016050, Csa05g095930, Csa08g060460, Csa16g045960, Csa06g023930, Csa08g029790, Csa13g054490, Csa11g081170, Csa06g024440, Csa18g031390, Csa13g021420, Csa16g008340, Csa11g088660, Csa20g057450, Csa15g005770, Csa10g044680, Csa10g008230, Csa07g001110, Csa05g014260, Csa10g011180, Csa08g017590, Csa20g012560, Csa04g036820, Csa11g004290,
Csa17g031100, Csa19g004750, Csa11g100410, Csa18g031400, Csa03g014480, Csa05g002980, Csa11g017880, Csa13g006980, Csa06g040010, Csa10g044980, Csa04g053080, Csa17g003760, Csa19g037860, Csa15g002700, Csa20g008520, Csa03g023300, Csa05g015480, Csa10g006060, Csa02g047610, Csa08g023090, Csa14g009170, Csa06g043590, Csa11g099920, Csa07g050970, Csa08g032150,
Csa01g030650, Csa13g023570, Csa15g032410, Csa04g023850, Csa17g010240, Csa20g024730, Csa02g072080, Csa06g044120, Csa15g011080, Csa11g018970, Csa19g049240, Csa12g055530, Csa15g009510, Csa09g095320, Csa14g001160, Csa07g043160, Csa10g010760, Csa07g046530, Csa16g048460, Csa11g069820, Csa04g040250, Csa14g032520, Csa05g016530, Csa10g006230, Csa19g029320,
Csa15g002710, Csa02g062100, Csa05g001400, Csa08g060360, Csa13g013460, Csa05g009280, Csa10g002800, Csa03g013250, Csa02g049480, Csa02g008040, Csa16g009550, Csa11g077200, Csa11g009770, Csa03g010040, Csa17g017080, Csa20g017370, Csa17g026010, Csa18g034310, Csa13g006500, Csa01g032310, Csa15g009300, Csa15g052680, Csa11g011940, Csa14g064390, Csa15g015190,
Csa07g061330, Csa14g063670, Csa13g008290, Csa15g074340, Csa13g019260, Csa04g063200, Csa03g025580, Csa01g036360, Csa07g052540, Csa01g006360, Csa17g088380, Csa17g094490, Csa10g033060, Csa17g073130, Csa16g001830, Csa03g013990, Csa20g015320, Csa03g059570, Csa01g044950, Csa05g004000, Csa11g088990, Csa03g017860, Csa02g057280, Csa01g009520, Csa20g056090,
Csa04g015070, Csa15g010980, Csa05g014710, Csa10g049550, Csa11g026350, Csa12g069750, Csa07g060070, Csa05g003860, Csa09g095260, Csa12g081190, Csa10g012750, Csa04g033610, Csa11g053730, Csa17g043720, Csa12g001480, Csa09g051470, Csa11g084900, Csa17g039560, Csa03g027570, Csa10g009660, Csa04g062580, Csa01g032260, Csa12g025490, Csa01g030490, Csa07g061220,
Csa19g031650, Csa01g002650, Csa01g025370, Csa05g035470, Csa19g019260, Csa04g039960, Csa19g014110, Csa17g092610, Csa11g041260, Csa14g010860, Csa04g050880, Csa13g013470, Csa07g066100, Csa03g010100, Csa05g009330, Csa09g052970, Csa05g028110, Csa05g073770, Csa11g027740, Csa01g036470, Csa08g011130, Csa11g009780, Csa16g052680, Csa16g003350, Csa03g024370,
Csa15g009050, Csa09g079030, Csa16g037820, Csa11g004530, Csa19g015150, Csa14g063890, Csa18g034340, Csa14g008720, Csa04g039460, Csa07g033830, Csa11g011580, Csa08g058490, Csa04g037710, Csa12g061720, Csa15g041720, Csa02g032380, Csa15g064290, Csa02g075370, Csa06g027880, Csa16g001040, Csa09g092260, Csa20g012700, Csa20g038180, Csa02g033720, Csa16g042320,
Csa04g013660, Csa14g042840, Csa05g076250, Csa20g020890, Csa01g022020, Csa07g037470, Csa19g036530, Csa06g038230, Csa07g048450, Csa16g023510, Csa07g013500, Csa09g070040, Csa16g045090, Csa18g021140, Csa10g031500, Csa06g001010, Csa11g070090, Csa16g028980, Csa03g006360, Csa00511s010, Csa13g048550, Csa17g021430, Csa08g005520, Csa16g030460, Csa11g070640,
Csa18g028300, Csa13g007960, Csa06g028480, Csa13g002710, Csa15g014450, Csa10g012120, Csa02g059020, Csa09g094980, Csa03g053860, Csa02g037990, Csa14g015850, Csa20g027290, Csa06g049130, Csa20g021530, Csa06g041470, Csa20g031900, Csa13g047850, Csa02g073550, Csa04g065810, Csa11g103590, Csa03g051350, Csa03g029300, Csa20g026970, Csa03g017220, Csa15g011060,
Csa20g024960, Csa05g005540, Csa05g003050, Csa06g038530, Csa14g018240, Csa02g049620, Csa11g088570, Csa07g011230, Csa11g003580, Csa15g024710, Csa04g002140

Regulon: Csa08g010930 targets
